Peptidoglycan biosynthesis in Pelagerythrobacter rhizovicinus

Class: Cell wall biogenesis. Proteins placed by automatic annotation (unreviewed entries).

Member: D-alanine--D-alanine ligase (EC 6.3.2.4). Genes: ddl (ETX26_08830, A0A4Q2KLL5)
  2 D-alanine + ATP = D-alanyl-D-alanine + ADP + phosphate + H(+) [RHEA:11224]
Member: UDP-N-acetylmuramate dehydrogenase (EC 1.3.1.98). Genes: murB (ETX26_08835, A0A4Q2KKR4)
  UDP-N-acetyl-alpha-D-muramate + NADP(+) = UDP-N-acetyl-3-O-(1-carboxyvinyl)-alpha-D-glucosamine + NADPH + H(+) [RHEA:12248]
Member: glutamate racemase (EC 5.1.1.3). Genes: murI (ETX26_04080, A0A4Q2KRF3)
  L-glutamate = D-glutamate [RHEA:12813]
Member: UDP-N-acetylmuramoyl-L-alanine--D-glutamate ligase (EC 6.3.2.9). Genes: murD (ETX26_08855, A0A4V1QVW1)
  UDP-N-acetyl-alpha-D-muramoyl-L-alanine + D-glutamate + ATP = UDP-N-acetyl-alpha-D-muramoyl-L-alanyl-D-glutamate + ADP + phosphate + H(+) [RHEA:16429]
Member: UDP-N-acetylglucosamine 1-carboxyvinyltransferase (EC 2.5.1.7). Genes: murA (ETX26_11885, A0A4Q2KK69)
  phosphoenolpyruvate + UDP-N-acetyl-alpha-D-glucosamine = UDP-N-acetyl-3-O-(1-carboxyvinyl)-alpha-D-glucosamine + phosphate [RHEA:18681]
Member: UDP-N-acetylmuramate--L-alanine ligase (EC 6.3.2.8). Genes: murC (ETX26_08840, A0A4Q2KL48)
  UDP-N-acetyl-alpha-D-muramate + L-alanine + ATP = UDP-N-acetyl-alpha-D-muramoyl-L-alanine + ADP + phosphate + H(+) [RHEA:23372]
Member: UDP-N-acetylmuramoyl-L-alanyl-D-glutamate--2,6-diaminopimelate ligase (EC 6.3.2.13). Genes: murE (ETX26_08870, A0A4Q2KI92)
  UDP-N-acetyl-alpha-D-muramoyl-L-alanyl-D-glutamate + meso-2,6-diaminopimelate + ATP = UDP-N-acetyl-alpha-D-muramoyl-L-alanyl-gamma-D-glutamyl-meso-2,6-diaminopimelate + ADP + phosphate + H(+) [RHEA:23676]
Member: peptidoglycan glycosyltransferase (EC 2.4.99.28). Genes: ETX26_10170 (A0A4Q2KIZ1), mtgA (ETX26_01915, A0A4Q2KJW5), ETX26_04685 (A0A4Q2KL55), ETX26_03970 (A0A4Q2KNJ4), rodA (ETX26_05630, A0A4Q2KS59)
  [GlcNAc-(1->4)-Mur2Ac(oyl-L-Ala-gamma-D-Glu-L-Lys-D-Ala-D-Ala)](n)-di-trans,octa-cis-undecaprenyl diphosphate + beta-D-GlcNAc-(1->4)-Mur2Ac(oyl-L-Ala-gamma-D-Glu-L-Lys-D-Ala-D-Ala)-di-trans,octa-cis-undecaprenyl diphosphate = [GlcNAc-(1->4)-Mur2Ac(oyl-L-Ala-gamma-D-Glu-L-Lys-D-Ala-D-Ala)](n+1)-di-trans,octa-cis-undecaprenyl diphosphate + di-trans,octa-cis-undecaprenyl diphosphate + H(+) [RHEA:23708]
Member: UDP-N-acetylmuramoyl-tripeptide--D-alanyl-D-alanine ligase (EC 6.3.2.10). Genes: murF (ETX26_08865, A0A4Q2KG62)
  D-alanyl-D-alanine + UDP-N-acetyl-alpha-D-muramoyl-L-alanyl-gamma-D-glutamyl-meso-2,6-diaminopimelate + ATP = UDP-N-acetyl-alpha-D-muramoyl-L-alanyl-gamma-D-glutamyl-meso-2,6-diaminopimeloyl-D-alanyl-D-alanine + ADP + phosphate + H(+) [RHEA:28374]
Member: phospho-N-acetylmuramoyl-pentapeptide-transferase (EC 2.7.8.13). Genes: mraY (ETX26_08860, A0A4Q2KID0)
  UDP-N-acetyl-alpha-D-muramoyl-L-alanyl-gamma-D-glutamyl-meso-2,6-diaminopimeloyl-D-alanyl-D-alanine + di-trans,octa-cis-undecaprenyl phosphate = di-trans,octa-cis-undecaprenyl diphospho-N-acetyl-alpha-D-muramoyl-L-alanyl-D-glutamyl-meso-2,6-diaminopimeloyl-D-alanyl-D-alanine + UMP [RHEA:28386]
Member: undecaprenyldiphospho-muramoylpentapeptide beta-N-acetylglucosaminyltransferase (EC 2.4.1.227). Genes: murG (ETX26_08845, A0A4Q2KG67)
  di-trans,octa-cis-undecaprenyl diphospho-N-acetyl-alpha-D-muramoyl-L-alanyl-D-glutamyl-meso-2,6-diaminopimeloyl-D-alanyl-D-alanine + UDP-N-acetyl-alpha-D-glucosamine = di-trans,octa-cis-undecaprenyl diphospho-[N-acetyl-alpha-D-glucosaminyl-(1->4)]-N-acetyl-alpha-D-muramoyl-L-alanyl-D-glutamyl-meso-2,6-diaminopimeloyl-D-alanyl-D-alanine + UDP + H(+) [RHEA:31227]
Other members. Genes: ETX26_10965 (A0A4Q2KH05), ETX26_09465 (A0A4Q2KLD9), murJ (ETX26_11035, A0A4Q2KLR2), ETX26_06110 (A0A4Q2KLT1), ETX26_05155 (A0A4Q2KMX2)
